Organism: Cytobacillus firmus. Proteins placed by automatic annotation (unreviewed entries).

Sub-pathway: L-serine from 3-phospho-D-glycerate
Step 1 of 3: phosphoglycerate dehydrogenase (EC 1.1.1.95); 2-oxoglutarate reductase (EC 1.1.1.399). Genes: DFO70_102256 (A0A366K2M7)
  (2R)-3-phosphoglycerate + NAD(+) = 3-phosphooxypyruvate + NADH + H(+) [RHEA:12641]
  (R)-2-hydroxyglutarate + NAD(+) = 2-oxoglutarate + NADH + H(+) [RHEA:49612]
Step 2 of 3: phosphoserine transaminase (EC 2.6.1.52). Genes: serC (DFO70_107244, A0A366JTU0)
  O-phospho-L-serine + 2-oxoglutarate = 3-phosphooxypyruvate + L-glutamate [RHEA:14329]
  4-(phosphooxy)-L-threonine + 2-oxoglutarate = (R)-3-hydroxy-2-oxo-4-phosphooxybutanoate + L-glutamate [RHEA:16573]

Pathway: L-serine biosynthesis (amino-acid biosynthesis) in Cytobacillus firmus.
